Fatty acid biosynthesis in Micromonospora radicis

Class: Lipid metabolism. Proteins placed by automatic annotation (unreviewed entries).

Member: beta-ketoacyl-[acyl-carrier-protein] synthase III (EC 2.3.1.180). Genes: fabH (D2L64_13695, A0A418MUD8)
  malonyl-[ACP] + acetyl-CoA + H(+) = 3-oxobutanoyl-[ACP] + CO2 + CoA [RHEA:12080]
Member: beta-ketoacyl-[acyl-carrier-protein] synthase I (EC 2.3.1.41); beta-ketoacyl-[acyl-carrier-protein] synthase II (EC 2.3.1.179). Genes: fabF (D2L64_13705, A0A418MUU2)
  a fatty acyl-[ACP] + malonyl-[ACP] + H(+) = a 3-oxoacyl-[ACP] + holo-[ACP] + CO2 [RHEA:22836]
  (9Z)-hexadecenoyl-[ACP] + malonyl-[ACP] + H(+) = 3-oxo-(11Z)-octadecenoyl-[ACP] + holo-[ACP] + CO2 [RHEA:55040]
Other members. Genes: acpP (D2L64_13700, A0A418MUP7)
